# Protein homeostasis > protein quality control > ER Quality Control (ERQC) machinery > BiP chaperone system > ERdj3B-BiP-SDF2 chaperone complex

Organism: Citrus clementina
Source: MapMan bin assignment (PLAZA 5.0)

Protein homeostasis > protein quality control > ER Quality Control (ERQC) machinery > BiP chaperone system > ERdj3B-BiP-SDF2 chaperone complex > chaperone component BiP (3):
- LOC18051875 (heat shock 70 kDa protein 16)
- LOC18036044 (heat shock 70 kDa protein 15)
- LOC18054922 (heat shock 70 kDa protein 16)

Protein homeostasis > protein quality control > ER Quality Control (ERQC) machinery > BiP chaperone system > ERdj3B-BiP-SDF2 chaperone complex > co-chaperone component ERdj3a (1):
LOC18049116

Protein homeostasis > protein quality control > ER Quality Control (ERQC) machinery > BiP chaperone system > ERdj3B-BiP-SDF2 chaperone complex > component SDF2 (1):
LOC18053748

Identifier: 19.1.1.2.1
Parent bin: Protein homeostasis > protein quality control > ER Quality Control (ERQC) machinery > BiP chaperone system
Child terms with annotated genes: Protein homeostasis > protein quality control > ER Quality Control (ERQC) machinery > BiP chaperone system > ERdj3B-BiP-SDF2 chaperone complex > chaperone component BiP (3); Protein homeostasis > protein quality control > ER Quality Control (ERQC) machinery > BiP chaperone system > ERdj3B-BiP-SDF2 chaperone complex > co-chaperone component ERdj3a (1); Protein homeostasis > protein quality control > ER Quality Control (ERQC) machinery > BiP chaperone system > ERdj3B-BiP-SDF2 chaperone complex > component SDF2 (1)
